Pathway: Viral life cycle - HIV-1 - Babylonia areolata (ivory shell)
KEGG pathway barl03250
Organism: Babylonia areolata (ivory shell) (Eukaryotes > Animals > other Protostomes > Mollusks)
The steps and any description are KEGG's general ones. This genome's genes are matched to them by orthology.
Only part of this genome's gene assignments is listed here.
Class: Genetic Information Processing > Information processing in viruses

Interactions and regulation (reference wiring, genes placed by orthology):
- 143293018 [HGS] binds 143283160 [TSG101].
- 143289811 [CDK9] phosphorylates 143275843 [WHSC2] and 143288033 [SUPT4H1]/143286885 [SUPT5H].

Genes:
- 143289811: cyclin-dependent kinase 9-like [K02211; EC 2.7.11.22, 2.7.11.23]
- 143283508: histone acetyltransferase [K06062; EC 2.3.1.48]
- 143289938: peptidyl-prolyl cis-trans isomerase NIMA-interacting 1 [K09578; EC 5.2.1.8]
- 143293018: uncharacterized protein LOC143293018 [K12182]
- 143283160: ESCRT-I complex subunit TSG101 [K12183]
- 143277196: charged multivesicular body protein 6 [K12195]
- 143276516: programmed cell death 6-interacting protein [K12200]
- 143296447: exportin-1 [K14290]
- 143294737: nuclear pore complex protein Nup153 [K14296]
- 143288033: transcription elongation factor SPT4 [K15171]
- 143286885: transcription elongation factor SPT5 [K15172]
- 143275843: negative elongation factor A [K15179]
- 143282942: transportin-3 [K15436]
- 143286087: deoxynucleoside triphosphate triphosphohydrolase SAMHD1 [K22544; EC 3.1.5.-]
